One subsystem of 1796606.3 (emmamglass/ProbioticsAndWomensHealth), a genome-scale metabolic model of Cupriavidus nantongensis: 37 reactions and 59 genes.
The model file names no subsystems; reactions are grouped by the subsystem or pathway that their identifiers have in BiGG, VMH, KEGG or MetaCyc, so a group may be only a fragment of its pathway.
Identifiers like rbm:TEF_09560 are KEGG genes, often of other species, which seem to stand in for this genome's matching genes.

1. L-O-Phosphoserine phosphohydrolase, EC 3.1.3.3
   phosphoserine + H2O → Phosphate + L-Serine  (cytosol)
   Genes: rbm:TEF_09560 or cti:RALTA_A1366

2. Tryptophan Synthase, EC 4.2.1.20
   L-Serine + Indoleglycerol phosphate ⇌ H2O + L-Tryptophan + Glyceraldehyde3-phosphate  (cytosol)
   Genes: cti:RALTA_A2112 or cti:RALTA_A2110

3. 5,10-Methylenetetrahydrofolate:glycine hydroxymethyltransferase, EC 2.1.2.1
   L-Serine + Tetrahydrofolate ⇌ 5-10-Methylenetetrahydrofolate + H2O + Glycine  (cytosol)
   Genes: aji:C0Z10_10315 or cti:RALTA_A2322

4. Rxn0-5234.M.Chlamyexp.L-Allo-Threonine, EC 4.1.2.48, 4.1.2.49, 4.1.2.5
   L-Allothreonine ⇌ Glycine + Acetaldehyde  (cytosol)
   Genes: cti:RALTA_A2254

5. Threonine Aldolase, EC 4.1.2.5
   L-Threonine ⇌ Glycine + Acetaldehyde  (cytosol)
   Genes: cti:RALTA_A2254

6. Acetyl-Coa:Glycine C-Acetyltransferase, EC 2.3.1.29
   Acetyl-CoA + Glycine ⇌ L-2-Amino-acetoacetate + CoA  (cytosol)
   Genes: cti:RALTA_B0638

7. L-Threonine:NAD+ oxidoreductase, EC 1.1.1.103
   NAD + L-Threonine ⇌ NADH + H+ + L-2-Amino-acetoacetate  (cytosol)
   Genes: spib:G8759_17270

8. Glycine Transaminase, EC 2.6.1.4, 2.6.1.44
   L-Glutamate + Glyoxalate ⇌ 2-Oxoglutarate + Glycine  (cytosol)
   Genes: cti:RALTA_B0770

9. L-2,4-diaminobutyrate:2-oxoglutarate 4-aminotransferase, EC 2.6.1.-, 2.6.1.76
   L-Glutamate + L-Aspartate4-semialdehyde ⇌ L-2,4-Diaminobutyrate + 2-Oxoglutarate  (cytosol)
   Genes: scu:SCE1572_25070 or shum:STHU_07310 or pbh:AAW51_2718

10. rxn07840, EC 1.14.11.-, 1.14.11.55
   Ectoine + O2 + 2-Oxoglutarate → 5-Hydroxyectoine + CO2 + Succinate  (cytosol)
   Genes: paga:PAGA_a1714 or sgd:ELQ87_34790 or lep:Lepto7376_3943

11. 3Php Transaminase, EC 2.6.1.52
   2-Oxoglutarate + phosphoserine ⇌ 3-Phosphonooxypyruvate + L-Glutamate  (cytosol)
   Genes: cti:RALTA_A0772

12. Phosphoglycerate Dehydrogenase, EC 1.1.1.95
   NAD + 3-Phosphoglycerate ⇌ NADH + H+ + 3-Phosphonooxypyruvate  (cytosol)
   Genes: cti:RALTA_B0655 or cti:RALTA_A3168 or cti:RALTA_B1944

13. N2-acetyl-L-2,4-diaminobutanoate amidohydrolase, EC 3.5.1.-, 3.5.1.125
   H2O + (2S)-2-acetamido-4-aminobutanoate ⇌ Acetate + L-2,4-Diaminobutyrate  (cytosol)
   Genes: daa:AKL17_0185 or mtim:DIR46_02700

14. Serine--Glyoxylate Aminotransferase, EC 2.6.1.45
   Glyoxalate + L-Serine ⇌ Glycine + Hydroxypyruvate  (cytosol)
   Genes: cti:RALTA_B0770

15. Glycine-Cleavage Complex (Lipoylprotein), Mitochondrial, EC 1.4.4.2
   Glycine + H+ + Lipoylprotein ⇌ CO2 + S-Aminomethyldihydrolipoylprotein  (cytosol)
   Genes: cti:RALTA_A3076

16. S-Aminomethyldihydrolipoylprotein:(6S)-Tetrahydrofolate Aminomethyltransferase (Ammonia-Forming), EC 2.1.2.10
   S-Aminomethyldihydrolipoylprotein + Tetrahydrofolate ⇌ NH3 + 5-10-Methylenetetrahydrofolate + Dihydrolipolprotein  (cytosol)
   Genes: cti:RALTA_A3074 or nmv:NITMOv2_0944

17. dihydrolipoylprotein:NAD+ oxidoreductase, EC 1.8.1.4
   Dihydrolipolprotein + NAD ⇌ Lipoylprotein + NADH + H+  (cytosol)
   Genes: cti:RALTA_A1868 or pgm:PGRAT_22890 or pmob:HG718_07325 or cti:RALTA_A1297 or cti:RALTA_B0921

18. D-Glycerate Dehydrogenase, EC 1.1.1.79, 1.1.1.81
   Glycerate + NADP ⇌ Hydroxypyruvate + NADPH + H+  (cytosol)
   Genes: ccup:BKK81_13025 or cti:RALTA_A2089 or cti:RALTA_A0128

19. D-Glycerate Dehydrogenase, EC 1.1.1.26, 1.1.1.29, 1.1.1.81
   NAD + Glycerate ⇌ NADH + H+ + Hydroxypyruvate  (cytosol)
   Genes: ccup:BKK81_13025 or cti:RALTA_A2089 or cti:RALTA_A0128

20. Serine--Pyruvate Aminotransferase, EC 2.6.1.51
   Pyruvate + L-Serine ⇌ L-Alanine + Hydroxypyruvate  (cytosol)
   Genes: cti:RALTA_B0770

21. L-Serine Ammonia-Lyase, EC 4.2.1.13, 4.3.1.17, 4.3.1.19
   L-Serine → NH3 + Pyruvate  (cytosol)
   Genes: cti:RALTA_A0369 or cti:RALTA_A3077 or sus:Acid_7506

22. Cdp-Diacylglycerol:L-Serine 3-Phosphatidyltransferase, EC 2.7.8.8
   L-Serine + CDP-diacylglycerol ⇌ CMP + H+ + ps_BS  (cytosol)
   Genes: reh:H16_B1122 or cnc:CNE_1c09820

23. D-Serine Ammonia-Lyase, EC 4.3.1.18
   D-Serine → NH3 + Pyruvate  (cytosol)
   Genes: ppsl:BJP27_18420 or cti:RALTA_B1122

24. Aminoacetone:Oxygen Oxidoreductase(Deaminating), EC 1.4.3.21, 1.4.3.4
   Aminoacetone + H2O + O2 → NH3 + H2O2 + 2-Oxopropanal  (cytosol)
   Genes: pll:I858_001785

25. choline,reduced-ferredoxin:oxygen oxidoreductase, EC 1.14.15.7
   O2 + 2 H+ + Choline + 2 Reducedferredoxin ⇌ Betaine aldehyde + 2 H2O + 2 Oxidizedferredoxin  (cytosol)
   Genes: sus:Acid_2549 or rca:Rcas_3791 or cti:RALTA_A2238

26. Betaine-Aldehyde Dehydrogenase, EC 1.2.1.8
   H2O + NAD + Betaine aldehyde ⇌ BET + NADH + 2 H+  (cytosol)
   Genes: mthr:MSTHT_1461 or cti:RALTA_B0573 or cti:RALTA_B1831 or sno:Snov_3030

27. P-Cumic Alcohol:Nadp+ Oxidoreductase, EC 1.2.1.8
   H2O + NADP + Betaine aldehyde ⇌ NADPH + 2 H+ + BET  (cytosol)
   Genes: mthr:MSTHT_1461 or cti:RALTA_B0573 or cti:RALTA_B1831 or sno:Snov_3030

28. R09800, EC 3.5.4.44
   H2O + Ectoine ⇌ (2S)-2-acetamido-4-aminobutanoate  (cytosol)
   Genes: htq:FRZ44_35360

29. ATP:L-homoserine O-phosphotransferase, EC 2.7.1.39
   ATP + L-Homoserine → ADP + H+ + O-Phospho-L-homoserine  (cytosol)
   Genes: cti:RALTA_A2247

30. O-Phospho-L-homoserine phospho-lyase (adding water), EC 4.2.3.1, 4.2.99.2
   O-Phospho-L-homoserine + H2O → Phosphate + L-Threonine  (cytosol)
   Genes: camp:CFT03427_1061 or cti:RALTA_A1809 or cti:RALTA_B1800

31. L-serine dehydratase, EC 4.3.1.19
   L-Threonine → 2-Oxobutyrate + NH3  (cytosol)
   Genes: cti:RALTA_A0369 or sus:Acid_7506

32. Homoserine Dehydrogenase, EC 1.1.1.3
   NAD + L-Homoserine ⇌ NADH + H+ + L-Aspartate4-semialdehyde  (cytosol)
   Genes: reh:H16_A2266

33. Aspartate-Semialdehyde Dehydrogenase, EC 1.2.1.11
   4-Phospho-L-aspartate + NADPH + H+ ⇌ Phosphate + L-Aspartate4-semialdehyde + NADP  (cytosol)
   Genes: kci:CKCE_0405 or cti:RALTA_A2116

34. Homoserine Dehydrogenase, EC 1.1.1.3
   NADP + L-Homoserine ⇌ NADPH + H+ + L-Aspartate4-semialdehyde  (cytosol)
   Genes: reh:H16_A2266

35. Creatine amidinohydrolase, EC 3.5.3.3
   Creatine + H2O → Urea + Sarcosine  (cytosol)
   Genes: mamo:A6B35_32655

36. SARCOX-RXN, EC 1.5.3.1
   Sarcosine + H2O + O2 → H2O2 + Glycine + Formaldehyde  (cytosol)
   Genes: sus:Acid_1867

37. Aspartate Kinase, EC 2.7.2.4
   ATP + L-Aspartate ⇌ ADP + 4-Phospho-L-aspartate  (cytosol)
   Genes: rpj:N234_05780

Genes: kci:CKCE_0405, cti:RALTA_A2116, cti:RALTA_A2112, cti:RALTA_A2110, rbm:TEF_09560, cti:RALTA_A1366, ccup:BKK81_13025, cti:RALTA_A2089, cti:RALTA_A0128, aji:C0Z10_10315, cti:RALTA_A2322, cti:RALTA_A1868, pgm:PGRAT_22890, pmob:HG718_07325, cti:RALTA_A1297, cti:RALTA_B0921, scu:SCE1572_25070, shum:STHU_07310, pbh:AAW51_2718, cti:RALTA_A0369, sus:Acid_7506, cti:RALTA_A3077, ppsl:BJP27_18420, cti:RALTA_B1122, paga:PAGA_a1714, sgd:ELQ87_34790, lep:Lepto7376_3943, cti:RALTA_A2254, pll:I858_001785, sus:Acid_2549, rca:Rcas_3791, cti:RALTA_A2238, mthr:MSTHT_1461, cti:RALTA_B0573, cti:RALTA_B1831, sno:Snov_3030, cti:RALTA_A3074, nmv:NITMOv2_0944, sus:Acid_1867, cti:RALTA_B0638, cti:RALTA_A0772, cti:RALTA_B0770, spib:G8759_17270, camp:CFT03427_1061, cti:RALTA_A1809, cti:RALTA_B1800, htq:FRZ44_35360, cti:RALTA_B0655, cti:RALTA_A3168, cti:RALTA_B1944, reh:H16_B1122, cnc:CNE_1c09820, daa:AKL17_0185, mtim:DIR46_02700, cti:RALTA_A3076, cti:RALTA_A2247, reh:H16_A2266, mamo:A6B35_32655, rpj:N234_05780

Subsystem: Glycine, serine and threonine metabolism